Gut microbiome atlas model msp_0667: Riboflavin metabolism
Organism: unclassified Prevotellaceae (metagenomic species pangenome msp_0667)
10 reactions.
The model file names no subsystems; reactions are grouped by the subsystem or pathway that their identifiers have in BiGG, VMH, KEGG or MetaCyc, so a group may be only a fragment of its pathway.

- 3 H2O + GTP -> PPi + Formate + H+ + 2,5-Diamino-6-(5'-phosphoribosylamino)-4-pyrimidineone in the cytosol. GTP 7,8-8,9-dihydrolase (pyrophosphate-forming) (EC 3.5.4.25), no gene assigned.
- H2O + H+ + 2,5-Diamino-6-(5'-phosphoribosylamino)-4-pyrimidineone -> NH3 + 5-Amino-6--5-phosphoribosylaminouracil in the cytosol. 2,5-Diamino-6-hydroxy-4-(5-phosphoribosylamino)-pyrimidine (EC 3.5.4.26), no gene assigned.
- NADPH + H+ + 5-Amino-6--5-phosphoribosylaminouracil -> NADP + 5-Amino-6--5-phosphoribitylaminouracil in the cytosol. 5-amino-6-(5-phosphoribitylamino)uracil:NADP+ 1'-oxidoreductase (EC 1.1.1.193), no gene assigned.
- H2O + 5-Amino-6--5-phosphoribitylaminouracil -> Phosphate + H+ + 4--1-D-Ribitylamino-5-aminouracil in the cytosol. pyrimidine phosphatase (EC 3.1.3.-), no gene assigned.
- 4--1-D-Ribitylamino-5-aminouracil + 3-4-dihydroxy-2-butanone4-phosphate <-> 2 H2O + Phosphate + H+ + 6-7-Dimethyl-8--1-D-ribityllumazine in the cytosol. 6,7-Dimethyl-8-(1-D-ribityl)lumazine:6,7-dimethyl-8-(1-D-ribityl) (EC 2.5.1.9), no gene assigned.
- 2 6-7-Dimethyl-8--1-D-ribityllumazine -> Riboflavin + 4--1-D-Ribitylamino-5-aminouracil in the cytosol. 6,7-Dimethyl-8-(1-D-ribityl)lumazine:6,7-dimethyl-8-(1-D-ribityl) (EC 2.5.1.9), no gene assigned.
- ATP + Riboflavin -> ADP + FMN in the cytosol. ATP:riboflavin 5'-phosphotransferase (EC 2.7.1.26), no gene assigned.
- ATP + FMN -> PPi + FAD in the cytosol. ATP:FMN adenylyltransferase (EC 2.7.7.2), no gene assigned.
- H2O + FMN -> Phosphate + H+ + Riboflavin in the cytosol. Riboflavin-5-phosphate phosphohydrolase (acid optimum) (EC 3.1.3.2), no gene assigned.
- D-Ribulose5-phosphate -> Formate + H+ + 3-4-dihydroxy-2-butanone4-phosphate in the cytosol. 3,4-Dihydroxy-2-butanone 4-phosphate synthase (EC 4.1.99.12), no gene assigned.